Organism: Acetobacter pasteurianus. Proteins placed by automatic annotation (unreviewed entries).

Sub-pathway: S-methyl-5-thio-alpha-D-ribose 1-phosphate from S-methyl-5'-thioadenosine (phosphorylase route)
Step 1 of 1: S-methyl-5'-thioadenosine phosphorylase (EC 2.4.2.28). Genes: mtnP (APE01nite_00370, A0A4Y3TTE8)
  S-methyl-5'-thioadenosine + phosphate = 5-(methylsulfanyl)-alpha-D-ribose 1-phosphate + adenine [RHEA:11852]

Sub-pathway: L-methionine from S-methyl-5-thio-alpha-D-ribose 1-phosphate
Step 1 of 6: S-methyl-5-thioribose-1-phosphate isomerase (EC 5.3.1.23). Genes: mtnA (APE01nite_11900, A0A4Y3TUD9)
  5-(methylsulfanyl)-alpha-D-ribose 1-phosphate = 5-(methylsulfanyl)-D-ribulose 1-phosphate [RHEA:19989]
  5-deoxy-alpha-D-ribose 1-phosphate = 5-deoxy-D-ribulose 1-phosphate [RHEA:61296]
Step 2 of 6: methylthioribulose 1-phosphate dehydratase (EC 4.2.1.109). Genes: mtnB (APE01nite_07750, A0A4Y3TTB3)
  5-(methylsulfanyl)-D-ribulose 1-phosphate = 5-methylsulfanyl-2,3-dioxopentyl phosphate + H2O [RHEA:15549]
Step 3 of 6: acireductone synthase (EC 3.1.3.77). Genes: mtnC (APE01nite_07730, A0A4Y3TRJ0)
  5-methylsulfanyl-2,3-dioxopentyl phosphate + H2O = 1,2-dihydroxy-5-(methylsulfanyl)pent-1-en-3-one + phosphate [RHEA:21700]
Step 5 of 6: acireductone dioxygenase (Ni(2+)-requiring) (EC 1.13.11.53); acireductone dioxygenase (Fe(2+)-requiring) (EC 1.13.11.54). Genes: mtnD (APE01nite_07740, A0A4Y3TV46)
  1,2-dihydroxy-5-(methylsulfanyl)pent-1-en-3-one + O2 = 3-(methylsulfanyl)propanoate + CO + formate + 2 H(+) [RHEA:14161]
  1,2-dihydroxy-5-(methylsulfanyl)pent-1-en-3-one + O2 = 4-methylsulfanyl-2-oxobutanoate + formate + 2 H(+) [RHEA:24504]

Pathway: L-methionine biosynthesis via salvage pathway (amino-acid biosynthesis) in Acetobacter pasteurianus.
